Organism: Brassica oleracea var. oleracea
Source: Boleracea_oleraceaCyc enzyme list, placed on PMN pathways by enzyme name (computationally predicted pathway/genome database)

Reactions in order:
1. H+ + L-serine => ethanolamine + CO2 (EC 4.1.1)
   no enzyme is linked to this step in the database
2. ethanolamine + ATP => H+ + O-phosphoethanolamine + ADP (EC 2.7.1.82)
   enzyme: ethanolamine kinase, encoded by Bo4g076750, Bo6g113160, Bo9g085810, Bo6g118630, Bo6g046520
3. H+ + O-phosphoethanolamine + CTP => CDP-ethanolamine + diphosphate (EC 2.7.7.14)
   enzyme: ethanolamine-phosphate cytidylyltransferase, encoded by Bo4g187730, Bo4g029780, Bo4g027100, Bo3g032710
4. a 1,2-diacyl-sn-glycerol + CDP-ethanolamine => a phosphatidylethanolamine + CMP + H+ (EC 2.7.8.1)
   enzyme: 1,2-diacyl-sn-glycerol ethanolaminephosphotransferase, encoded by Bo5g017540, Bo2g138470, Bo7g081780

Genes (12): Bo4g076750, Bo6g113160, Bo9g085810, Bo6g118630, Bo6g046520, Bo4g187730, Bo4g029780, Bo4g027100, Bo3g032710, Bo5g017540, Bo2g138470, Bo7g081780

This is the pathway phosphatidylethanolamine biosynthesis II

Identifier: PWY4FS-6
Synonyms: Kennedy pathway
Pathway class: Phosphatidylethanolamine Biosynthesis
Evidence in the reference record: computational

Summary (from the reference record of this pathway):
Phospholipids are the major structural components of biological membranes in plants, animals, and yeasts. In plants, phospholipids predominate extra-chloroplast membranes including the plasma membrane, mitochondria membrane, endoplasmic reticulum, and microsomal membrane, with phosphatidylcholine and phosphatidylethanolamine being the major constituents. Phospholipids are mostly synthesized in the endoplasmic reticulum membrane. Once synthesized, they are transported to other phospholipid containing membranes. There are at least three different pathways contribute to phosphatidylethanolamine biosynthesis, the decarboxylation pathway (phosphatidylserine and phosphatidylethanolamine biosynthesis I), the phosphoethanolamine transfer pathway (depicted here), and the base (head group) exchange reaction (a phosphatidylethanolamine + L-serine <=> a phosphatidylserine + ethanolamine). The phosphoethanolamine transfer pathway (this one) is believed to be the major pathway in phosphatidylserine biosynthesis.
